Organism: Arabidopsis thaliana. PlantSEED functional roles with their genes and reactions.

Inorganic pyrophosphatase (EC 3.6.1.1) [plastid, cytosol]
  genes: PPa2 (AT2G18230), PPa6 (AT5G09650), PPa1 (AT1G01050), PPa4 (AT3G53620), PPa5 (AT4G01480), PPa3 (AT2G46860)
  H2O + PPi => 2 Phosphate + H+
Pyrophosphate-energized proton pump (EC 3.6.1.1) [cell wall, vacuole, golgi, cytosol]
  genes: AVP1 (AT1G15690), VHP2;2 (AT1G16780), VP2 (AT1G78920)
  H2O + PPi => 2 Phosphate + H+
UTP--glucose-1-phosphate uridylyltransferase (EC 2.7.7.9) [cytosol]
  genes: UGP2 (AT5G17310), UGP1 (AT3G03250)
  UTP + H+ + Glucose-1-phosphate <=> PPi + UDP-glucose
UDP-glucose 4-epimerase (EC 5.1.3.2) [cytosol]
  genes: UGE3 (AT1G63180), RHD1 (AT1G64440), UGE5 (AT4G10960), UGE2 (AT4G23920), UGE1 (AT1G12780)
  UDP-glucose <=> UDP-galactose
Phosphoglucomutase (EC 5.4.2.2) [plastid, cytosol]
  genes: PGM2 (AT1G70730), PGM (AT5G51820), PGM3 (AT1G23190)
  Glucose-1-phosphate <=> alpha-D-Glucose 6-phosphate
Sucrose synthase (EC 2.4.1.13) [cytosol, plastid]
  genes: SUS5 (AT5G37180), SUS2 (AT5G49190), SUS3 (AT4G02280), SUS6 (AT1G73370), SUS1 (AT5G20830), SUS4 (AT3G43190)
  UDP-glucose + beta-D-Fructose <=> UDP + H+ + Sucrose

PlantSEED subsystem: UDP-glucose and UDP-galactose biosynthesis.
Class: Carbohydrates